One subsystem of Oceanobacillus_SEED_model (itsamit/GCM), a genome-scale metabolic model of Oceanobacillus sp. 143: 7 reactions and 17 genes.
The model file names no subsystems; reactions are grouped by the subsystem or pathway that their identifiers have in BiGG, VMH, KEGG or MetaCyc, so a group may be only a fragment of its pathway.

- H2O + NAD + 5-Carboxymethyl-2-hydroxymuconic -> NADH + 2 H+ + 5-Carboxymethyl-2-hydroxymuconate in the cytosol_0. 5-carboxymethyl-2-hydroxymuconic-semialdehyde:NAD+ oxidoreductase (EC 1.1.1.312, 1.2.1.45, 1.2.1.60), encoded by fig|6666666.1000604.peg.1097.
- NADH + O2 + H+ + 3-Hydroxyphenylacetate -> H2O + NAD + Homoprotocatechuate in the cytosol_0. 3-Hydroxyphenylacetate,NADH:oxygen oxidoreductase (3-hydroxylating) (EC 1.14.13.3, 1.14.14.9), encoded by fig|6666666.1000604.peg.2354 or fig|6666666.1000604.peg.2355.
- H+ + L-Tyrosine -> CO2 + Tyramine in the cytosol_0. L tyrosine carboxy lyase tyramine forming (EC 4.1.1.25, 4.1.1.28), encoded by fig|6666666.1000604.peg.5301 or fig|6666666.1000604.peg.5303 or fig|6666666.1000604.peg.5299 or fig|6666666.1000604.peg.5302 or fig|6666666.1000604.peg.5305 or fig|6666666.1000604.peg.5300 or fig|6666666.1000604.peg.5304.
- NADH + O2 + H+ + 4-Hydroxyphenylacetate -> H2O + NAD + Homoprotocatechuate in the cytosol_0. 4-hydroxyphenylacetate,NADH:oxygen oxidoreductase (3-hydroxylating) (EC 1.14.13.3, 1.14.14.9), encoded by fig|6666666.1000604.peg.2355 or fig|6666666.1000604.peg.2354.
- H+ + L-Dopa <-> CO2 + Dopamine in the cytosol_0. 3 4 Dihydroxy L phenylalanine carboxy lyase (EC 4.1.1.25, 4.1.1.28), encoded by fig|6666666.1000604.peg.5304 or fig|6666666.1000604.peg.5300 or fig|6666666.1000604.peg.5303 or fig|6666666.1000604.peg.5299 or fig|6666666.1000604.peg.5301 or fig|6666666.1000604.peg.5305 or fig|6666666.1000604.peg.5302.
- H+ + 5-Carboxy-2-oxohept-3-enedioate -> CO2 + 2-Hydroxyhepta-2,4-dienedioate in the cytosol_0. 5-Oxopent-3-ene-1,2,5-tricarboxylate carboxy-lyase (EC 4.1.1.68), encoded by fig|6666666.1000604.peg.6450 or fig|6666666.1000604.peg.6449.
- NAD + 3,4-Dihydroxyphenylethyleneglycol <-> NADH + H+ + 3,4-Dihydroxymandelaldehyde in the cytosol_0. 3,4-Dihydroxyphenylethyleneglycol:NAD+ oxidoreductase (EC 1.1.1.1), encoded by fig|6666666.1000604.peg.1793 or fig|6666666.1000604.peg.2637 or fig|6666666.1000604.peg.2639 or fig|6666666.1000604.peg.4918 or fig|6666666.1000604.peg.2638.

Genes: fig|6666666.1000604.peg.1097, fig|6666666.1000604.peg.2354, fig|6666666.1000604.peg.2355, fig|6666666.1000604.peg.5301, fig|6666666.1000604.peg.5303, fig|6666666.1000604.peg.5299, fig|6666666.1000604.peg.5302, fig|6666666.1000604.peg.5305, fig|6666666.1000604.peg.5300, fig|6666666.1000604.peg.5304, fig|6666666.1000604.peg.6450, fig|6666666.1000604.peg.6449, fig|6666666.1000604.peg.1793, fig|6666666.1000604.peg.2637, fig|6666666.1000604.peg.2639, fig|6666666.1000604.peg.4918, fig|6666666.1000604.peg.2638

Subsystem: Tyrosine metabolism